Organism: Rattus norvegicus (translated from human by orthology)
Evidence: text mining, prediction, high-throughput screens or automatic expansion of pathway diagrams; not curated as such by hand

Text-mined or predicted regulation:
Transcription factors without a cited paper, each regulates transcription of [this gene product]: A0A0G2K7Q3, A0A8I5ZY95, A6HID6, A6HTZ6, A6ILF7, A6IXY6, A6K4S7, A6K7B1, Adnp, Atf3, B0BMU5, Cdx2, Cebpb, Creb1, Elf3, Grhl2, Hnf4g, Irf9, Kmt2a, Meis1, Nr5a2, Prox1, Sox6, Sp1, Stat5b, Tbp, Tcf7l2 [ReMap, DoRothEA confidence D]; A0A8I5ZMQ8, Ets1, Fos, Foxa1, Gata3, Prdm14, Spi1, Tfap2c [PAZAR, DoRothEA confidence D]; A6JXS1, Lef1 [ARACNe-GTEx, ReMap, DoRothEA confidence C]; Hnf4a, Mitf, Tal1 [PAZAR, ReMap, DoRothEA confidence B]

Target: Serinc5
Identifier: A0A8I6G3K7